Organism: Lichenibacterium minor. Proteins placed by automatic annotation (unreviewed entries).

Member: D-glycero-beta-D-manno-heptose 1-phosphate adenylyltransferase (EC 2.7.7.70); D-glycero-beta-D-manno-heptose-7-phosphate kinase (EC 2.7.1.167). Genes: hldE (D3273_04575, A0A4Q2UCZ4)
  D-glycero-beta-D-manno-heptose 1-phosphate + ATP + H(+) = ADP-D-glycero-beta-D-manno-heptose + diphosphate [RHEA:27465]
  D-glycero-beta-D-manno-heptose 7-phosphate + ATP = D-glycero-beta-D-manno-heptose 1,7-bisphosphate + ADP + H(+) [RHEA:27473]
Member: lipid IVA 3-deoxy-D-manno-octulosonic acid transferase (EC 2.4.99.12). Genes: D3273_13810 (A0A4Q2U8I6)
  lipid IVA (E. coli) + CMP-3-deoxy-beta-D-manno-octulosonate = alpha-Kdo-(2->6)-lipid IVA (E. coli) + CMP + H(+) [RHEA:28066]

Pathway: LPS core biosynthesis (bacterial outer membrane biogenesis) in Lichenibacterium minor.
